# Pentose and glucuronate interconversions - Nitratidesulfovibrio liaohensis
KEGG pathway clih00040
Organism: Nitratidesulfovibrio liaohensis (Prokaryotes > Bacteria > Thermodesulfobacteriota > Nitratidesulfovibrio)
Derived from the reference map by orthology, which does not show that the pathway is active here.
Only part of this genome's gene assignments is listed here.
Class: Metabolism > Carbohydrate metabolism

## Reactions
- UDP-glucose <=> UDP-glucuronate. UDP-glucose + H2O + 2 NAD+ <=> UDP-glucuronate + 2 NADH + 2 H+ (R00286, EC 1.1.1.22). Catalysed by UDPglucose 6-dehydrogenase: KPS_000381.
- D-Glucose 1-phosphate => UDP-glucose. UTP + D-Glucose 1-phosphate <=> Diphosphate + UDP-glucose (R00289, EC 2.7.7.9). Catalysed by UTP--glucose-1-phosphate uridylyltransferase: galU (KPS_000078), KPS_003629.
- D-Ribulose 5-phosphate <=> D-Xylulose 5-phosphate (R01529, EC 5.1.3.1). Catalysed by ribulose-phosphate 3-epimerase: rpe (KPS_001176).
- D-Ribulose 1-phosphate <=> Glycerone phosphate + Glycolaldehyde (R12696, EC 4.1.2.17). Catalysed by L-fuculose-phosphate aldolase: tsaA (KPS_002209).
